A KEGG organism pathway
Organism: Nocardia nova (Prokaryotes > Bacteria > Actinomycetota > Nocardia)
Genes are placed on KEGG's reference pathway by orthology. The organism may not use every step.

## Reactions
* (3S,6R)-6-Isopropenyl-3-methyl-2-oxo-oxepanone => (5R)-6-Hydroxy-5-isopropenyl-2-methylhexanoate. (3S,6R)-6-Isopropenyl-3-methyl-2-oxo-oxepanone + H2O <=> (5R)-6-Hydroxy-5-isopropenyl-2-methylhexanoate (R06391, EC 3.1.1.83). Catalysed by epsilon-lactone hydrolase: bah (NONO_c26760), NONO_c69320, NONO_c63960.
* (4R,7R)-4-Isopropenyl-7-methyl-2-oxo-oxepanone => (3R)-6-Hydroxy-3-isopropenyl-heptanoate. (4R,7R)-4-Isopropenyl-7-methyl-2-oxo-oxepanone + H2O <=> (3R)-6-Hydroxy-3-isopropenyl-heptanoate (R06390, EC 3.1.1.83). Catalysed by epsilon-lactone hydrolase: bah, NONO_c69320, NONO_c63960.
* Perillyl aldehyde => Perillic acid. Perillyl aldehyde + H2O + NAD+ <=> Perillic acid + NADH + H+ (R06366, EC 1.2.1.3). Catalysed by aldehyde dehydrogenase (NAD+): NONO_c20240, NONO_c29940, NONO_c28580, gbsA (NONO_c27580), NONO_c33090, NONO_c42850, NONO_c61390, NONO_c27020, NONO_c27870, dhaS3 (NONO_c28010), NONO_c28270, NONO_c42100, NONO_c61610, NONO_c50720, NONO_c50740.
* (3S,6S)-6-Isopropenyl-3-methyl-2-oxo-oxepanone => (5S)-6-Hydroxy-5-isopropenyl-2-methylhexanoate. (3S,6S)-6-Isopropenyl-3-methyl-2-oxo-oxepanone + H2O <=> (5S)-6-Hydroxy-5-isopropenyl-2-methylhexanoate (R06393, EC 3.1.1.83). Catalysed by epsilon-lactone hydrolase: bah, NONO_c69320, NONO_c63960.
* (4S,7R)-4-Isopropenyl-7-methyl-2-oxo-oxepanone => (3S)-6-Hydroxy-3-isopropenyl-heptanoate. (4S,7R)-4-Isopropenyl-7-methyl-2-oxo-oxepanone + H2O <=> (3S)-6-Hydroxy-3-isopropenyl-heptanoate (R06392, EC 3.1.1.83). Catalysed by epsilon-lactone hydrolase: bah, NONO_c69320, NONO_c63960.
* Limonene-1,2-epoxide => Limonene-1,2-diol. Limonene-1,2-epoxide + H2O <=> Limonene-1,2-diol (R05784, EC 3.3.2.8). Catalysed by limonene-1,2-epoxide hydrolase: NONO_c65410.
* (4S)-Limonene-1,2-epoxide => (1R,2R,4S)-Limonene-1,2-diol. (4S)-Limonene-1,2-epoxide + H2O <=> (1R,2R,4S)-Limonene-1,2-diol (R09387, EC 3.3.2.8). Catalysed by limonene-1,2-epoxide hydrolase: NONO_c65410.

This pathway is Limonene and pinene degradation - Nocardia nova.
KEGG pathway nno00903
Class: Metabolism > Metabolism of terpenoids and polyketides
